Organism: Glycine max
Source: MapMan bin assignment (PLAZA 5.0)

Genes assigned to this bin (1):
- LOC100797797 (integrator complex subunit 9)

MapMan bin: RNA processing > RNA 3'-end processing > snRNA maturation > DSP snRNA processing complex > component DSP4
Identifier: 16.3.2.1.4
Parent bin: RNA processing > RNA 3'-end processing > snRNA maturation > DSP snRNA processing complex
